MapMan bin: RNA biosynthesis > transcriptional regulation > transcription factor (ARR-B)
Species: Glycine max
Database: MapMan bin assignment (PLAZA 5.0)
Identifier: 15.5.23
Parent bin: RNA biosynthesis > transcriptional regulation

Genes assigned to this bin (25):
Glyma.08G046700, Glyma.18G010800, LOC100776075, LOC100777171, LOC100778324, LOC100781087, LOC100781102, LOC100793391, LOC100793913, LOC100795697, LOC100797421, LOC100803040, LOC100803879, LOC100804937, LOC100806394, LOC100807822, LOC100809002, LOC100809583, LOC100814930, LOC100817125, LOC102659569, LOC102662017, LOC102662773, LOC102663776, LOC102670418
